A KEGG organism pathway
Organism: Atta colombica (Eukaryotes > Animals > Insects > Hymenoptera)
Genes are placed on KEGG's reference pathway by orthology. The organism may not use every step.
Only part of this genome's gene assignments is listed here.

Reactions:
  1D-myo-Inositol 3-phosphate => myo-Inositol. 1D-myo-Inositol 3-phosphate + H2O <=> myo-Inositol + Orthophosphate (R01187, EC 3.1.3.25). Catalysed by myo-inositol-1(or 4)-monophosphatase: 108688949, 108694660, 108694662.
  myo-Inositol + CDP-diacylglycerol => 1-Phosphatidyl-D-myo-inositol. CDP-diacylglycerol + myo-Inositol <=> CMP + 1-Phosphatidyl-D-myo-inositol (R01802, EC 2.7.8.11). Catalysed by CDP-diacylglycerol--inositol 3-phosphatidyltransferase: Pis (108684614).
  1-Phosphatidyl-D-myo-inositol => 1,2-Diacyl-sn-glycerol + Inositol 1-phosphate. 1-Phosphatidyl-D-myo-inositol + H2O <=> Inositol 1-phosphate + 1,2-Diacyl-sn-glycerol (R03332, EC 3.1.4.11). Catalysed by phosphatidylinositol phospholipase C, gamma-1: sl (108691623); phosphatidylinositol phospholipase C, beta: 108687948, 108689013, Plc21C (108691014); phosphatidylinositol phospholipase C, epsilon: 108687937.
  Inositol 1-phosphate => myo-Inositol. Inositol 1-phosphate + H2O <=> myo-Inositol + Orthophosphate (R01185, EC 3.1.3.25). Catalysed by myo-inositol-1(or 4)-monophosphatase: 108688949, 108694660, 108694662.
  1,2-Diacyl-sn-glycerol => Phosphatidate. ATP + 1,2-Diacyl-sn-glycerol <=> ADP + Phosphatidate (R02240, EC 2.7.1.107). Catalysed by diacylglycerol kinase (ATP): Dgk (108684117), rdgA (108684142), 108691608, Dgkepsilon (108692381), 108694606.
  Phosphatidate => CDP-diacylglycerol. CTP + Phosphatidate <=> Diphosphate + CDP-diacylglycerol (R01799, EC 2.7.7.41). Catalysed by phosphatidate cytidylyltransferase: Cds (108684949).
  1-Phosphatidyl-D-myo-inositol => 1-Phosphatidyl-1D-myo-inositol 4-phosphate. ATP + 1-Phosphatidyl-D-myo-inositol <=> ADP + 1-Phosphatidyl-1D-myo-inositol 4-phosphate (R03361, EC 2.7.1.67). Catalysed by phosphatidylinositol 4-kinase A: Pi4KIIIalpha (108693469); phosphatidylinositol 4-kinase type 2: Pi4KIIalpha (108688226); phosphatidylinositol 4-kinase B: fwd (108693772).
  1-Phosphatidyl-1D-myo-inositol 4-phosphate => 1-Phosphatidyl-D-myo-inositol 4,5-bisphosphate. ATP + 1-Phosphatidyl-1D-myo-inositol 4-phosphate <=> ADP + 1-Phosphatidyl-D-myo-inositol 4,5-bisphosphate (R03469, EC 2.7.1.68). Catalysed by 1-phosphatidylinositol-4-phosphate 5-kinase: PIP5K59B (108688819).
  1-Phosphatidyl-D-myo-inositol 4,5-bisphosphate => D-myo-Inositol 1,4,5-trisphosphate + 1,2-Diacyl-sn-glycerol. 1-Phosphatidyl-D-myo-inositol 4,5-bisphosphate + H2O <=> D-myo-Inositol 1,4,5-trisphosphate + 1,2-Diacyl-sn-glycerol (R03435, EC 3.1.4.11). Catalysed by phosphatidylinositol phospholipase C, gamma-1: sl; phosphatidylinositol phospholipase C, beta: 108687948, 108689013, Plc21C; phosphatidylinositol phospholipase C, epsilon: 108687937.
  D-myo-Inositol 1,4,5-trisphosphate => 1D-myo-Inositol 1,4-bisphosphate. D-myo-Inositol 1,4,5-trisphosphate + H2O <=> 1D-myo-Inositol 1,4-bisphosphate + Orthophosphate (R03394, EC 3.1.3.56). Catalysed by inositol polyphosphate 5-phosphatase INPP5A: 5PtaseI (108694865).
  1D-myo-Inositol 1,4-bisphosphate => myo-Inositol 4-phosphate. 1D-myo-Inositol 1,3,4-trisphosphate + H2O <=> D-myo-Inositol 3,4-bisphosphate + Orthophosphate (R03427, EC 3.1.3.57). Catalysed by inositol polyphosphate 1-phosphatase: Ipp (108692379).
  myo-Inositol 4-phosphate => myo-Inositol. myo-Inositol 4-phosphate + H2O <=> myo-Inositol + Orthophosphate (R01186, EC 3.1.3.25). Catalysed by myo-inositol-1(or 4)-monophosphatase: 108688949, 108694660, 108694662.
  D-myo-Inositol 1,4,5-trisphosphate => 1D-myo-Inositol 1,3,4,5-tetrakisphosphate. ATP + D-myo-Inositol 1,4,5-trisphosphate <=> ADP + 1D-myo-Inositol 1,3,4,5-tetrakisphosphate (R03433, EC 2.7.1.127). Catalysed by 1D-myo-inositol-triphosphate 3-kinase: IP3K1 (108693096).
  1D-myo-Inositol 1,3,4,5-tetrakisphosphate => 1D-myo-Inositol 1,3,4-trisphosphate. 1D-myo-Inositol 1,3,4,5-tetrakisphosphate + H2O <=> 1D-myo-Inositol 1,3,4-trisphosphate + Orthophosphate (R03430, EC 3.1.3.56). Catalysed by inositol polyphosphate 5-phosphatase INPP5A: 5PtaseI.
  1D-myo-Inositol 1,3,4-trisphosphate => D-myo-Inositol 3,4-bisphosphate. 1D-myo-Inositol 1,4-bisphosphate + H2O <=> myo-Inositol 4-phosphate + Orthophosphate (R03393, EC 3.1.3.57). Catalysed by inositol polyphosphate 1-phosphatase: Ipp.
  1D-myo-Inositol 1,3,4-trisphosphate => 1D-myo-Inositol 1,3,4,6-tetrakisphosphate. ATP + 1D-myo-Inositol 1,3,4-trisphosphate <=> ADP + 1D-myo-Inositol 1,3,4,6-tetrakisphosphate (R03429, EC 2.7.1.159). Catalysed by inositol-1,3,4-trisphosphate 5/6-kinase / inositol-tetrakisphosphate 1-kinase: 108685376.
  1D-myo-Inositol 1,3,4,6-tetrakisphosphate => 1D-myo-Inositol 1,3,4,5,6-pentakisphosphate. ATP + 1D-myo-Inositol 1,3,4,6-tetrakisphosphate <=> ADP + 1D-myo-Inositol 1,3,4,5,6-pentakisphosphate (R03478, EC 2.7.1.140). Catalysed by inositol-polyphosphate multikinase: Ipk2 (108688832).
  1D-myo-Inositol 1,3,4,5,6-pentakisphosphate => Phytic acid. Phytic acid + ADP <=> 1D-myo-Inositol 1,3,4,5,6-pentakisphosphate + ATP (R05202, EC 2.7.1.158). Catalysed by inositol-pentakisphosphate 2-kinase: Ipk1 (108691391).
  Phytic acid => 1-Diphosinositol pentakisphosphate. ATP + Phytic acid <=> ADP + 1-Diphosinositol pentakisphosphate (R05799, EC 2.7.4.24). Catalysed by inositol-hexakisphosphate/diphosphoinositol-pentakisphosphate 1-kinase: l(1)G0196 (108686233).
  5-PP-InsP5 => 1D-myo-Inositol 1,5-bis(diphosphate) 2,3,4,6-tetrakisphosphate. ATP + 5-PP-InsP5 <=> ADP + 1D-myo-Inositol 1,5-bis(diphosphate) 2,3,4,6-tetrakisphosphate (R08964, EC 2.7.4.24). Catalysed by inositol-hexakisphosphate/diphosphoinositol-pentakisphosphate 1-kinase: l(1)G0196.
  1D-myo-Inositol 1,3,4,5-tetrakisphosphate => 1D-myo-Inositol 1,3,4,5,6-pentakisphosphate. ATP + 1D-myo-Inositol 1,3,4,5-tetrakisphosphate <=> ADP + 1D-myo-Inositol 1,3,4,5,6-pentakisphosphate (R10953, EC 2.7.1.151). Catalysed by inositol-polyphosphate multikinase: Ipk2.
  D-myo-Inositol 1,4,5-trisphosphate => 1D-myo-Inositol 1,4,5,6-tetrakisphosphate. ATP + D-myo-Inositol 1,4,5-trisphosphate <=> ADP + 1D-myo-Inositol 1,4,5,6-tetrakisphosphate (R05800, EC 2.7.1.151). Catalysed by inositol-polyphosphate multikinase: Ipk2.
  1D-myo-Inositol 1,4,5,6-tetrakisphosphate => 1D-myo-Inositol 1,3,4,5,6-pentakisphosphate. ATP + 1D-myo-Inositol 1,4,5,6-tetrakisphosphate <=> ADP + 1D-myo-Inositol 1,3,4,5,6-pentakisphosphate (R05801, EC 2.7.1.151). Catalysed by inositol-polyphosphate multikinase: Ipk2.
  1-Phosphatidyl-D-myo-inositol 4,5-bisphosphate => 1-Phosphatidyl-1D-myo-inositol 4-phosphate. 1-Phosphatidyl-D-myo-inositol 4,5-bisphosphate + H2O <=> 1-Phosphatidyl-1D-myo-inositol 4-phosphate + Orthophosphate (R04404, EC 3.1.3.36). Catalysed by inositol polyphosphate 5-phosphatase INPP5B/F: Ocrl (108689166); inositol polyphosphate 5-phosphatase INPP5E: INPP5E (108684367); synaptojanin: Synj (108695009).
  1-Phosphatidyl-1D-myo-inositol 4-phosphate => 1-Phosphatidyl-1D-myo-inositol 3,4-bisphosphate. ATP + 1-Phosphatidyl-1D-myo-inositol 4-phosphate <=> ADP + 1-Phosphatidyl-1D-myo-inositol 3,4-bisphosphate (R05795, EC 2.7.1.154). Catalysed by phosphatidylinositol-4-phosphate 3-kinase: Pi3K68D (108685023); phosphoinositide-3-kinase regulatory subunit alpha/beta/delta: Pi3K21B (108687967).
  1-Phosphatidyl-1D-myo-inositol 3-phosphate => 1-Phosphatidyl-D-myo-inositol. 1-Phosphatidyl-1D-myo-inositol 3-phosphate + H2O <=> 1-Phosphatidyl-D-myo-inositol + Orthophosphate (R03363, EC 3.1.3.67). Catalysed by phosphatidylinositol-3,4,5-trisphosphate 3-phosphatase and dual-specificity protein phosphatase PTEN: Pten (108689560).
  1-Phosphatidyl-D-myo-inositol => 1-Phosphatidyl-1D-myo-inositol 3-phosphate. ATP + 1-Phosphatidyl-D-myo-inositol <=> ADP + 1-Phosphatidyl-1D-myo-inositol 3-phosphate (R03362, EC 2.7.1.137, 2.7.1.154). Catalysed by phosphatidylinositol 3-kinase: Pi3K59F (108689150); phosphatidylinositol-4-phosphate 3-kinase: Pi3K68D; phosphoinositide-3-kinase regulatory subunit alpha/beta/delta: Pi3K21B.
  1-Phosphatidyl-1D-myo-inositol 3-phosphate => 1-Phosphatidyl-1D-myo-inositol 3,5-bisphosphate. ATP + 1-Phosphatidyl-1D-myo-inositol 3-phosphate <=> ADP + 1-Phosphatidyl-1D-myo-inositol 3,5-bisphosphate (R05802, EC 2.7.1.150). Catalysed by 1-phosphatidylinositol-3-phosphate 5-kinase: fab1 (108684333).
  1-Phosphatidyl-1D-myo-inositol 3,5-bisphosphate => 1-Phosphatidyl-1D-myo-inositol 5-phosphate. 1-Phosphatidyl-1D-myo-inositol 3,5-bisphosphate + H2O <=> 1-Phosphatidyl-1D-myo-inositol 5-phosphate + Orthophosphate (R10928, EC 3.1.3.95). Catalysed by myotubularin-related protein 1/2: mtm (108694611); myotubularin-related protein 3/4: 108693741; myotubularin-related protein 6/7/8: Mtmr6 (108685825); myotubularin-related protein 14: EDTP (108684950).
  1-Phosphatidyl-1D-myo-inositol 5-phosphate => 1-Phosphatidyl-D-myo-inositol 4,5-bisphosphate. ATP + 1-Phosphatidyl-1D-myo-inositol 5-phosphate <=> ADP + 1-Phosphatidyl-D-myo-inositol 4,5-bisphosphate (R05803, EC 2.7.1.149). Catalysed by 1-phosphatidylinositol-5-phosphate 4-kinase: PIP4K (108694093).
  1-Phosphatidyl-D-myo-inositol 4,5-bisphosphate => Phosphatidylinositol-3,4,5-trisphosphate. ATP + 1-Phosphatidyl-D-myo-inositol 4,5-bisphosphate <=> ADP + Phosphatidylinositol-3,4,5-trisphosphate (R04545, EC 2.7.1.153). Catalysed by phosphatidylinositol-4,5-bisphosphate 3-kinase catalytic subunit alpha/beta/delta: Pi3K92E (108693248); phosphoinositide-3-kinase regulatory subunit alpha/beta/delta: Pi3K21B.
  Phosphatidylinositol-3,4,5-trisphosphate => 1-Phosphatidyl-D-myo-inositol 4,5-bisphosphate. Phosphatidylinositol-3,4,5-trisphosphate + H2O <=> 1-Phosphatidyl-D-myo-inositol 4,5-bisphosphate + Orthophosphate (R04513, EC 3.1.3.67). Catalysed by phosphatidylinositol-3,4,5-trisphosphate 3-phosphatase and dual-specificity protein phosphatase PTEN: Pten.
  1-Phosphatidyl-D-myo-inositol 4,5-bisphosphate => 1-Phosphatidyl-1D-myo-inositol 5-phosphate. 1-Phosphatidyl-D-myo-inositol 4,5-bisphosphate + H2O <=> 1-Phosphatidyl-1D-myo-inositol 5-phosphate + Orthophosphate (R08981, EC 3.1.3.78). Catalysed by phosphatidylinositol-4,5-bisphosphate 4-phosphatase: 108687829.
  Phosphatidylinositol-3,4,5-trisphosphate => 1-Phosphatidyl-1D-myo-inositol 3,4-bisphosphate. Phosphatidylinositol-3,4,5-trisphosphate + H2O <=> 1-Phosphatidyl-1D-myo-inositol 3,4-bisphosphate + Orthophosphate (R09827, EC 3.1.3.36). Catalysed by inositol polyphosphate 5-phosphatase INPP5B/F: Ocrl; inositol polyphosphate 5-phosphatase INPP5E: INPP5E; synaptojanin: Synj.
  1-Phosphatidyl-1D-myo-inositol 4-phosphate => 1,2-Diacyl-sn-glycerol + 1D-myo-Inositol 1,4-bisphosphate. 1-Phosphatidyl-1D-myo-inositol 4-phosphate + H2O <=> 1D-myo-Inositol 1,4-bisphosphate + 1,2-Diacyl-sn-glycerol (R10952, EC 3.1.4.11). Catalysed by phosphatidylinositol phospholipase C, gamma-1: sl; phosphatidylinositol phospholipase C, beta: 108687948, 108689013, Plc21C; phosphatidylinositol phospholipase C, epsilon: 108687937.
  1-Phosphatidyl-1D-myo-inositol 4-phosphate => 1-Phosphatidyl-D-myo-inositol. 1-Phosphatidyl-1D-myo-inositol 4-phosphate + H2O <=> 1-Phosphatidyl-D-myo-inositol + Orthophosphate (R11680, EC 3.1.3.-). Catalysed by phosphatidylinositol 4-phosphatase: Sac1 (108690259); phosphatidylinositol 4-phosphatase: sp3 (108687387).
  1-Phosphatidyl-D-myo-inositol => 1-Phosphatidyl-1D-myo-inositol 5-phosphate. ATP + 1-Phosphatidyl-D-myo-inositol <=> ADP + 1-Phosphatidyl-1D-myo-inositol 5-phosphate (R10951, EC 2.7.1.150). Catalysed by 1-phosphatidylinositol-3-phosphate 5-kinase: fab1.

Other genes on the map:
  Pkc53E (108690627): protein kinase C, brain isozyme isoform X1 [K02677; EC 2.7.11.13]
  Itpr (108687005): inositol 1,4,5-triphosphate receptor type 1 [K04958]
  108686015: putative inositol monophosphatase 3 [K15759; EC 3.1.3.7]

Name of this pathway: Phosphatidylinositol signaling system - Atta colombica
KEGG pathway acoc04070
Class: Environmental Information Processing > Signal transduction
